One subsystem of EMBL GEMs Desulfotomaculum acetoxidans DSM 771, a genome-scale metabolic model of Desulfotomaculum acetoxidans DSM 771: 98 reactions and 75 genes.
The model file names no subsystems; reactions are grouped by the subsystem or pathway that their identifiers have in BiGG, VMH, KEGG or MetaCyc, so a group may be only a fragment of its pathway.

1. 4-aminobenzoate synthase, EC 4.1.3.38
   4-amino-4-deoxychorismate -> 4-Aminobenzoate + H+ + Pyruvate  (cytosol)
   Genes: WP_015757777.1 or WP_015759527.1

2. Dihydropteroate synthase, EC 2.5.1.15
   4-Aminobenzoate + 6-hydroxymethyl-dihydropterin pyrophosphate -> Dihydropteroate + Diphosphate  (cytosol)
   Genes: WP_015755909.1

3. Dihydrofolate synthase, EC 6.3.2.17
   ATP + Dihydropteroate + L-Glutamate -> ADP + 7,8-Dihydrofolate + H+ + Phosphate  (cytosol)
   Genes: WP_015758766.1

4. Dihydrofolate reductase, EC 1.5.1.3
   7,8-Dihydrofolate + H+ + Nicotinamide adenine dinucleotide phosphate - reduced <-> Nicotinamide adenine dinucleotide phosphate + 5,6,7,8-Tetrahydrofolate  (cytosol)

5. 1-deoxy-D-xylulose 5-phosphate synthase, EC 2.2.1.7
   Glyceraldehyde 3-phosphate + H+ + Pyruvate -> CO2 + 1-deoxy-D-xylulose 5-phosphate  (cytosol)
   Genes: WP_015758072.1

6. 1-deoxy-D-xylulose reductoisomerase, EC 1.1.1.267
   1-deoxy-D-xylulose 5-phosphate + H+ + Nicotinamide adenine dinucleotide phosphate - reduced -> 2-C-methyl-D-erythritol 4-phosphate + Nicotinamide adenine dinucleotide phosphate  (cytosol)
   Genes: WP_015758638.1

7. 2-C-methyl-D-erythritol 4-phosphate cytidylyltransferase, EC 2.7.7.60
   2-C-methyl-D-erythritol 4-phosphate + CTP + H+ -> 4-(cytidine 5'-diphospho)-2-C-methyl-D-erythritol + Diphosphate  (cytosol)
   Genes: WP_015755935.1

8. 4-(cytidine 5'-diphospho)-2-C-methyl-D-erythritol kinase, EC 2.7.1.148
   4-(cytidine 5'-diphospho)-2-C-methyl-D-erythritol + ATP -> 2-phospho-4-(cytidine 5'-diphospho)-2-C-methyl-D-erythritol + ADP + H+  (cytosol)
   Genes: WP_015755875.1

9. 2-C-methyl-D-erythritol 2,4-cyclodiphosphate synthase, EC 4.6.1.12
   2-phospho-4-(cytidine 5'-diphospho)-2-C-methyl-D-erythritol -> 2-C-methyl-D-erythritol 2,4-cyclodiphosphate + CMP  (cytosol)
   Genes: WP_015755936.1

10. 2C-methyl-D-erythritol 2,4 cyclodiphosphate dehydratase
   2-C-methyl-D-erythritol 2,4-cyclodiphosphate + Nicotinamide adenine dinucleotide - reduced -> 1-hydroxy-2-methyl-2-(E)-butenyl 4-diphosphate + H2O + Nicotinamide adenine dinucleotide  (cytosol)
   Genes: WP_015758636.1

11. 1-hydroxy-2-methyl-2-(E)-butenyl 4-diphosphate reductase (dmpp), EC 1.17.1.2
   H+ + 1-hydroxy-2-methyl-2-(E)-butenyl 4-diphosphate + Nicotinamide adenine dinucleotide - reduced -> Dimethylallyl diphosphate + H2O + Nicotinamide adenine dinucleotide  (cytosol)
   Genes: WP_015757635.1

12. Dimethylallyltranstransferase, EC 2.5.1.1
   Dimethylallyl diphosphate + Isopentenyl diphosphate -> Geranyl diphosphate + Diphosphate  (cytosol)
   Genes: WP_015758074.1 or WP_083773398.1

13. Geranyltranstransferase, EC 2.5.1.10
   Geranyl diphosphate + Isopentenyl diphosphate -> Farnesyl diphosphate + Diphosphate  (cytosol)
   Genes: WP_015756595.1 or WP_015758074.1 or WP_083773398.1

14. Octaprenyl pyrophosphate synthase, EC 2.5.1.90
   Farnesyl diphosphate + 5 Isopentenyl diphosphate -> All-trans-Octaprenyl diphosphate + 5 Diphosphate  (cytosol)
   Genes: WP_083773398.1

15. 1,4-dihydroxy-2-naphthoate octaprenyltransferase
   1,4-Dihydroxy-2-naphthoate + All-trans-Octaprenyl diphosphate -> 2-Demethylmenaquinone 8 + CO2 + H+ + Diphosphate  (cytosol)

16. S-adenosylmethione:2-demethylmenaquinone methyltransferase
   2-Demethylmenaquinone 8 + S-Adenosyl-L-methionine -> S-Adenosyl-L-homocysteine + H+ + Menaquinone 8  (cytosol)
   Genes: WP_015756188.1

17. L-aspartate oxidase
   L-Aspartate + Menaquinone 8 -> H+ + Iminoaspartate + Menaquinol 8  (cytosol)
   Genes: WP_015757766.1

18. Quinolinate synthase, EC 2.5.1.72
   Dihydroxyacetone phosphate + Iminoaspartate -> 2 H2O + Phosphate + Quinolinate  (cytosol)
   Genes: WP_015757768.1

19. Nicotinate-nucleotide diphosphorylase (carboxylating), EC 2.4.2.19
   2 H+ + 5-Phospho-alpha-D-ribose 1-diphosphate + Quinolinate -> CO2 + Nicotinate D-ribonucleotide + Diphosphate  (cytosol)
   Genes: WP_015757767.1

20. Undecaprenyl diphosphate synthase, EC 2.5.1, 2.5.1.31, 2.5.1.
   Farnesyl diphosphate + 8 Isopentenyl diphosphate -> 8 Diphosphate + Undecaprenyl diphosphate  (cytosol)
   Genes: WP_015756595.1 or WP_015758641.1

21. 1-hydroxy-2-methyl-2-(E)-butenyl 4-diphosphate reductase (ipdp), EC 1.17.1.2
   H+ + 1-hydroxy-2-methyl-2-(E)-butenyl 4-diphosphate + Nicotinamide adenine dinucleotide - reduced -> H2O + Isopentenyl diphosphate + Nicotinamide adenine dinucleotide  (cytosol)
   Genes: WP_015757635.1

22. Thiazole phosphate synthesis
   ATP + L-Cysteine + 1-deoxy-D-xylulose 5-phosphate + L-Tyrosine -> 4-Methyl-5-(2-phosphoethyl)-thiazole + L-Alanine + AMP + CO2 + H+ + H2O + Diphosphate + 4-Hydroxy-benzyl alcohol  (cytosol)
   Genes: WP_015755858.1 or WP_015757247.1

23. Thiamine-phosphate diphosphorylase, EC 2.5.1.3
   2-Methyl-4-amino-5-hydroxymethylpyrimidine diphosphate + 4-Methyl-5-(2-phosphoethyl)-thiazole + H+ -> Diphosphate + Thiamin monophosphate  (cytosol)
   Genes: WP_015757251.1

24. Thiamine-phosphate kinase, EC 2.7.4.16
   ATP + Thiamin monophosphate -> ADP + Thiamine diphosphate  (cytosol)

25. 4-amino-2-methyl-5-phosphomethylpyrimidine synthetase
   5-amino-1-(5-phospho-D-ribosyl)imidazole + H2O + Nicotinamide adenine dinucleotide -> 4-Amino-2-methyl-5-phosphomethylpyrimidine + 2 Formate + 3 H+ + Nicotinamide adenine dinucleotide - reduced  (cytosol)
   Genes: WP_015757252.1

26. Phosphomethylpyrimidine kinase, EC 2.7.4.7
   4-Amino-2-methyl-5-phosphomethylpyrimidine + ATP -> 2-Methyl-4-amino-5-hydroxymethylpyrimidine diphosphate + ADP  (cytosol)
   Genes: WP_015757238.1

27. 2-Methyl-4-amino-5-hydroxymethylpyrimidine diphosphatase
   2-Methyl-4-amino-5-hydroxymethylpyrimidine diphosphate + H2O -> 4-Amino-2-methyl-5-phosphomethylpyrimidine + H+ + Phosphate  (cytosol)
   Genes: WP_015759313.1

28. Aspartate 1-decarboxylase, EC 4.1.1.15
   L-Aspartate + H+ -> Beta-Alanine + CO2  (cytosol)
   Genes: WP_015755916.1

29. Pantothenate synthase, EC 6.3.2.1
   Beta-Alanine + ATP + (R)-Pantoate -> AMP + H+ + (R)-Pantothenate + Diphosphate  (cytosol)
   Genes: WP_015755915.1

30. Pantothenate kinase, EC 2.7.1.33
   ATP + (R)-Pantothenate -> D-4'-Phosphopantothenate + ADP + H+  (cytosol)
   Genes: WP_015755920.1

31. Phosphopantothenate-cysteine ligase, EC 6.3.2.5
   D-4'-Phosphopantothenate + CTP + L-Cysteine -> N-((R)-4-Phosphopantothenoyl)-L-cysteine + CMP + H+ + Diphosphate  (cytosol)
   Genes: WP_015757830.1

32. Phosphopantothenoylcysteine decarboxylase, EC 4.1.1.36
   N-((R)-4-Phosphopantothenoyl)-L-cysteine + H+ -> CO2 + Pantetheine 4'-phosphate  (cytosol)
   Genes: WP_015757830.1

33. Pantetheine-phosphate adenylyltransferase, EC 2.7.7.3
   ATP + H+ + Pantetheine 4'-phosphate -> Dephospho-CoA + Diphosphate  (cytosol)
   Genes: WP_015756768.1

34. Dephospho-CoA kinase, EC 2.7.1.24
   ATP + Dephospho-CoA -> ADP + Coenzyme A + H+  (cytosol)
   Genes: WP_015757930.1

35. L-aspartate oxidase
   L-Aspartate + Ubiquinone-8 -> H+ + Iminoaspartate + Ubiquinol-8  (cytosol)
   Genes: WP_015757766.1

36. L-aspartate oxidase, EC 1.5.99
   L-Aspartate + Fumarate -> H+ + Iminoaspartate + Succinate  (cytosol)
   Genes: WP_015757766.1

37. L-aspartate oxidase, EC 1.4.3.16
   L-Aspartate + O2 -> H+ + Hydrogen peroxide + Iminoaspartate  (cytosol)
   Genes: WP_015757766.1

38. Biotin synthase, EC 2.8.1.6
   Dethiobiotin + 2 Sulfur <-> Biotin + Hydrogen sulfide  (cytosol)
   Genes: WP_012813444.1 or WP_015755857.1

39. Biotin synthase, EC 2.8.1.6
   S-Adenosyl-L-methionine + Dethiobiotin + Sulfur -> Biotin + 5'-Deoxyadenosine + H+ + L-Methionine  (cytosol)
   Genes: WP_015759664.1

40. 5'-deoxyadenosine nuclosidase
   5'-Deoxyadenosine + H2O -> 5'-deoxyribose + Adenine  (cytosol)

41. Cyclic pyranopterin monophosphate synthase, EC 4.1.99.18
   GTP + H2O -> Cyclic pyranopterin monophosphate + Diphosphate  (cytosol)
   Genes: WP_015758404.1 and WP_015758405.1

42. Molybdopterin synthase
   Cyclic pyranopterin monophosphate + Cu2+ + 2 MoaD Protein with thiocarboxylate -> 5 H+ + 2 MoaD Protein with carboxylate + Molybdopterin  (cytosol)

43. Molybdopterin synthase sulfurylase
   ATP + H+ + MoaD Protein with carboxylate -> MoaD Protein with bound AMP + Diphosphate  (cytosol)
   Genes: WP_015757793.1

44. MoaD sulfuration (nadh, assumed)
   IscS with bound sulfur + MoaD Protein with bound AMP + Nicotinamide adenine dinucleotide - reduced -> AMP + IscS sulfur acceptor protein + MoaD Protein with thiocarboxylate + Nicotinamide adenine dinucleotide  (cytosol)

45. ISC Cysteine desulfuration
   L-Cysteine + IscS sulfur acceptor protein -> L-Alanine + IscS with bound sulfur  (cytosol)
   Genes: WP_015757789.1

46. ISC [2Fe-2S] regeneration
   [2Fe-1S] desulfurated iron-sulfur cluster + IscS with bound sulfur + IscU scaffold protein -> 4 H+ + IscS sulfur acceptor protein + IscU with bound [2Fe-2S] cluster  (cytosol)
   Genes: WP_015757788.1 and WP_015757789.1

47. ISC [2Fe-2S] Transfer
   4 H+ + IscU with bound [2Fe-2S] cluster -> [2Fe-2S] iron-sulfur cluster + IscU scaffold protein  (cytosol)
   Genes: WP_015757788.1 and WP_015757789.1

48. Biotin synthase
   [2Fe-2S] iron-sulfur cluster + S-Adenosyl-L-methionine + Dethiobiotin -> [2Fe-1S] desulfurated iron-sulfur cluster + Biotin + 5'-Deoxyadenosine + H+ + L-Methionine  (cytosol)
   Genes: WP_015759664.1

49. Molybdopterin adenylyltransferase, EC 2.7.7.75
   ATP + H+ + Molybdopterin -> Adenylated molybdopterin + Diphosphate  (cytosol)
   Genes: WP_015758403.1

50. Bis-molybdenum cofactor synthase
   Molybdenum cofactor + Adenylated molybdopterin -> AMP + Bis-molybdenum cofactor + Cu2+  (cytosol)
   Genes: WP_015758910.1

51. Bis-molybdopterin guanine dinucleotide synthase (single GDP)
   Bis-molybdenum cofactor + GTP + H+ -> Bis-molybdopterin mono-guanine dinucleotide + Diphosphate  (cytosol)
   Genes: WP_015758908.1 or WP_015758911.1

52. Bis-molybdopterin guanine dinucleotide synthase
   Bis-molybdopterin mono-guanine dinucleotide + GTP + H+ -> Bis-molybdopterin guanine dinucleotide + Diphosphate  (cytosol)
   Genes: WP_015758908.1 or WP_015758911.1

53. Molybdenum cofactor synthase
   2 H+ + Molybdate + Adenylated molybdopterin -> AMP + Cu2+ + H2O + Molybdenum cofactor  (cytosol)
   Genes: WP_015758910.1

54. 3,4-Dihydroxy-2-butanone-4-phosphate synthase, EC 4.1.99.12
   D-Ribulose 5-phosphate -> 3,4-dihydroxy-2-butanone 4-phosphate + Formate + H+  (cytosol)
   Genes: WP_087943742.1

55. Riboflavin synthase, EC 2.5.1.78
   4-(1-D-Ribitylamino)-5-aminouracil + 3,4-dihydroxy-2-butanone 4-phosphate -> 6,7-Dimethyl-8-(1-D-ribityl)lumazine + 2 H2O + Phosphate  (cytosol)
   Genes: WP_015757811.1 or (WP_015757811.1 and WP_015757813.1)

56. Riboflavin synthase, EC 2.5.1.9
   2 6,7-Dimethyl-8-(1-D-ribityl)lumazine -> 4-(1-D-Ribitylamino)-5-aminouracil + Riboflavin  (cytosol)
   Genes: WP_015757813.1 or (WP_015757811.1 and WP_015757813.1)

57. Riboflavin kinase, EC 2.7.1.26
   ATP + Riboflavin -> ADP + FMN + H+  (cytosol)
   Genes: WP_015758618.1

58. FMN adenylyltransferase, EC 2.7.7.2
   ATP + FMN + H+ -> Flavin adenine dinucleotide oxidized + Diphosphate  (cytosol)
   Genes: WP_015758618.1

59. FMN reductase, EC 1.5.1.42
   FMN + H+ + Nicotinamide adenine dinucleotide - reduced -> Reduced FMN + Nicotinamide adenine dinucleotide  (cytosol)
   Genes: WP_015757476.1

60. 2,3-dihydroxybenzoylserine hydrolase
   2,3-dihydroxybenzoylserine + H2O -> 2,3-Dihydroxybenzoate + L-Serine  (cytosol)

61. 2,3-dihydroxybenzoate adenylate synthase, EC 2.7.7.58
   2,3-Dihydroxybenzoate + ATP + H+ -> (2,3-Dihydroxybenzoyl)adenylate + Diphosphate  (cytosol)
   Genes: WP_015758152.1

62. Enterochelin synthase
   3 (2,3-Dihydroxybenzoyl)adenylate + 3 L-seryl-AMP -> 6 AMP + Enterochelin + 9 H+  (cytosol)

63. (L-seryl)adenylate synthase
   ATP + H+ + L-Serine <-> Diphosphate + L-seryl-AMP  (cytosol)

64. GTP cyclohydrolase I, EC 3.5.4.16
   GTP + H2O -> 2-Amino-4-hydroxy-6-(erythro-1,2,3-trihydroxypropyl)dihydropteridine triphosphate + Formate + H+  (cytosol)
   Genes: WP_015756954.1

65. Dihydroneopterin triphosphate pyrophosphatase, EC 3.6.1.67
   2-Amino-4-hydroxy-6-(erythro-1,2,3-trihydroxypropyl)dihydropteridine triphosphate + H2O -> Dihydroneopterin monophosphate + H+ + Diphosphate  (cytosol)
   Genes: WP_015756915.1 or WP_015758288.1

66. Dihydroneopterin monophosphate dephosphorylase, EC 3.6.1.-
   Dihydroneopterin monophosphate + H2O -> Dihydroneopterin + Phosphate  (cytosol)
   Genes: WP_015756915.1 or WP_015758288.1

67. Dihydroneopterin aldolase reversible, EC 4.1.2.25
   Dihydroneopterin <-> 6-hydroxymethyl dihydropterin + Glycolaldehyde  (cytosol)
   Genes: WP_042316407.1

68. 6-hydroxymethyl-dihydropterin pyrophosphokinase, EC 2.7.6.3
   6-hydroxymethyl dihydropterin + ATP -> 6-hydroxymethyl-dihydropterin pyrophosphate + AMP + H+  (cytosol)
   Genes: WP_015755911.1

69. GTP cyclohydrolase II (25drapp), EC 3.5.4.25
   GTP + 3 H2O -> 2,5-Diamino-6-(ribosylamino)-4-(3H)-pyrimidinone 5'-phosphate + Formate + 2 H+ + Diphosphate  (cytosol)
   Genes: WP_087943742.1

70. Diaminohydroxyphosphoribosylaminopryrimidine deaminase (25drapp), EC 3.5.4.26
   2,5-Diamino-6-(ribosylamino)-4-(3H)-pyrimidinone 5'-phosphate + H+ + H2O -> 5-Amino-6-(5'-phosphoribosylamino)uracil + Ammonium  (cytosol)
   Genes: WP_015757814.1

71. 5-amino-6-(5-phosphoribosylamino)uracil reductase, EC 1.1.1.193
   5-Amino-6-(5'-phosphoribosylamino)uracil + H+ + Nicotinamide adenine dinucleotide phosphate - reduced -> 5-Amino-6-(5'-phosphoribitylamino)uracil + Nicotinamide adenine dinucleotide phosphate  (cytosol)
   Genes: WP_015757814.1

72. Pyrimidine phosphatase, EC 3.1.3.-
   5-Amino-6-(5'-phosphoribitylamino)uracil + H2O -> 4-(1-D-Ribitylamino)-5-aminouracil + Phosphate  (cytosol)

73. GTP diphosphokinase, EC 2.7.6.5
   ATP + GTP -> AMP + Guanosine 3'-diphosphate 5'-triphosphate + H+  (cytosol)
   Genes: WP_015757802.1

74. Guanosine 3'-diphosphate 5'-triphosphate 3'-diphosphatase, EC 3.1.7.2
   Guanosine 3'-diphosphate 5'-triphosphate + H2O -> GTP + Diphosphate  (cytosol)

75. Hydroxymethylpyrimidine kinase (ATP), EC 2.7.1.49
   4-Amino-5-hydroxymethyl-2-methylpyrimidine + ATP -> 4-Amino-2-methyl-5-phosphomethylpyrimidine + ADP + H+  (cytosol)
   Genes: WP_015757238.1

76. 3-methyl-2-oxobutanoate hydroxymethyltransferase, EC 2.1.2.11
   3-Methyl-2-oxobutanoate + H2O + 5,10-Methylenetetrahydrofolate -> 2-Dehydropantoate + 5,6,7,8-Tetrahydrofolate  (cytosol)
   Genes: WP_015755914.1

77. 2-dehydropantoate 2-reductase, EC 1.1.1.169
   2-Dehydropantoate + H+ + Nicotinamide adenine dinucleotide phosphate - reduced -> Nicotinamide adenine dinucleotide phosphate + (R)-Pantoate  (cytosol)
   Genes: WP_015756232.1 or WP_015757140.1

78. NAD diphosphatase, EC 3.6.1.9
   H2O + Nicotinamide adenine dinucleotide -> AMP + 2 H+ + NMN  (cytosol)
   Genes: WP_015756391.1

79. NAD kinase, EC 2.7.1.23
   ATP + Nicotinamide adenine dinucleotide -> ADP + H+ + Nicotinamide adenine dinucleotide phosphate  (cytosol)
   Genes: WP_015758070.1

80. NAD synthase (nh3), EC 6.3.1.5
   ATP + Deamino-NAD+ + Ammonium -> AMP + H+ + Nicotinamide adenine dinucleotide + Diphosphate  (cytosol)
   Genes: WP_015756637.1

81. Nicotinamidase, EC 3.5.1.19
   H2O + Nicotinamide -> Nicotinate + Ammonium  (cytosol)
   Genes: WP_015758239.1 or WP_015758289.1

82. 4-Hydroxy-L-threonine kinase, EC 2.7.1
   4-Hydroxy-L-threonine + ATP -> ADP + H+ + O-Phospho-4-hydroxy-L-threonine  (cytosol)

83. 4-Hydroxy-L-threonine synthase, EC 4.2.3.1
   H2O + O-Phospho-4-hydroxy-L-threonine -> 4-Hydroxy-L-threonine + Phosphate  (cytosol)
   Genes: WP_015756562.1

84. D-alanine transaminase
   D-Alanine + Pyridoxal 5'-phosphate -> Pyridoxamine 5'-phosphate + Pyruvate  (cytosol)

85. Pyridoxamine 5'-phosphate oxidase, EC 1.4.3.5
   H2O + O2 + Pyridoxamine 5'-phosphate -> Hydrogen peroxide + Ammonium + Pyridoxal 5'-phosphate  (cytosol)
   Genes: WP_015759162.1

86. Coproporphyrinogen oxidase (O2 required), EC 1.3.3.3
   Coproporphyrinogen III + 2 H+ + O2 -> 2 CO2 + 2 H2O + Protoporphyrinogen IX  (cytosol)
   Genes: WP_015758797.1

87. Protoporphyrinogen oxidase (aerobic), EC 1.3.3.4
   1.5 O2 + Protoporphyrinogen IX -> 3 H2O + Protoporphyrin  (cytosol)
   Genes: WP_012813480.1

88. Ferrochelatase, EC 4.99.1.1
   Fe2+ + Protoporphyrin -> 2 H+ + Protoheme  (cytosol)

89. Glutamate-1-semialdehyde aminotransferase, EC 5.4.3.8
   L-Glutamate 1-semialdehyde <-> 5-Amino-4-oxopentanoate  (cytosol)
   Genes: WP_015756855.1

90. Porphobilinogen synthase, EC 4.2.1.24
   2 5-Amino-4-oxopentanoate -> H+ + 2 H2O + Porphobilinogen  (cytosol)
   Genes: WP_015756851.1

91. Hydroxymethylbilane synthase, EC 4.3.1.8
   H2O + 4 Porphobilinogen -> Hydroxymethylbilane + 4 Ammonium  (cytosol)
   Genes: WP_042316804.1

92. Uroporphyrinogen-III synthase, EC 4.2.1.75
   Hydroxymethylbilane -> H2O + Uroporphyrinogen III  (cytosol)
   Genes: WP_015756849.1

93. Uroporphyrinogen methyltransferase, EC 2.1.1.107
   2 S-Adenosyl-L-methionine + Uroporphyrinogen III -> 2 S-Adenosyl-L-homocysteine + Dihydrosirohydrochlorin + H+  (cytosol)
   Genes: WP_015756849.1

94. Sirohydrochlorin dehydrogenase (NAD), EC 1.3.1.76
   Dihydrosirohydrochlorin + Nicotinamide adenine dinucleotide -> H+ + Nicotinamide adenine dinucleotide - reduced + Sirohydrochlorin  (cytosol)
   Genes: WP_015756846.1

95. Sirohydrochlorin ferrochelatase, EC 4.99.1.4
   Fe2+ + Sirohydrochlorin -> 3 H+ + Siroheme  (cytosol)
   Genes: WP_015756846.1

96. Uroporphyrinogen decarboxylase (uroporphyrinogen III), EC 4.1.1.37
   4 H+ + Uroporphyrinogen III -> 4 CO2 + Coproporphyrinogen III  (cytosol)

97. Glutamyl-tRNA reductase, EC 1.2.1.70
   L-Glutamyl-tRNA(Glu) + H+ + Nicotinamide adenine dinucleotide phosphate - reduced -> L-Glutamate 1-semialdehyde + Nicotinamide adenine dinucleotide phosphate + TRNA (Glu)  (cytosol)
   Genes: WP_015756847.1

98. Glutamyl-tRNA synthetase, EC 6.1.1.24
   ATP + L-Glutamate + TRNA (Glu) -> AMP + L-Glutamyl-tRNA(Glu) + Diphosphate  (cytosol)
   Genes: WP_042315238.1

Genes: WP_015759313.1, WP_015756562.1, WP_015757777.1, WP_015759527.1, WP_015756188.1, WP_015757252.1, WP_015757814.1, WP_015755916.1, WP_015757766.1, WP_015758910.1, WP_015758908.1, WP_015758911.1, WP_012813444.1, WP_015755857.1, WP_015759664.1, WP_015755875.1, WP_015758404.1, WP_015758405.1, WP_015758797.1, WP_087943742.1, WP_015758152.1, WP_015758766.1, WP_042316407.1, WP_015755909.1, WP_015758074.1, WP_083773398.1, WP_015757635.1, WP_015756915.1, WP_015758288.1, WP_015757930.1, WP_015756232.1, WP_015757140.1, WP_015758638.1, WP_015758072.1, WP_015758618.1, WP_015757476.1, WP_015756855.1, WP_015756847.1, WP_042315238.1, WP_015756595.1, WP_015756954.1, WP_015757802.1, WP_042316804.1, WP_015757238.1, WP_015755911.1, WP_015757788.1, WP_015757789.1, WP_015758636.1, WP_015755936.1, WP_015755935.1, WP_015755914.1, WP_015758403.1, WP_015757793.1, WP_015756391.1, WP_015758070.1, WP_015756637.1, WP_015758239.1, WP_015758289.1, WP_015757767.1, WP_015755915.1, WP_015755920.1, WP_015756851.1, WP_015757830.1, WP_012813480.1, WP_015756768.1, WP_015759162.1, WP_015757768.1, WP_015757811.1, WP_015757813.1, WP_015756846.1, WP_015755858.1, WP_015757247.1, WP_015757251.1, WP_015758641.1, WP_015756849.1

Subsystem: Cofactor and Prosthetic Group Biosynthesis